# Cellular respiration > glycolysis > cytosolic glycolysis > phosphofructokinase activities > ATP-dependent phosphofructokinase

Organism: Miscanthus sinensis
Source: MapMan bin assignment (PLAZA 5.0)

Genes assigned to this bin (11):
Misin17G086300, Misin16G205600, Misin05G270600, Misin19G040600, Misin02G029100, Misin18G044600, Misin16G078900, Misin06G258200, Misin17G208100, Misin06G027600, Misin05G036600

Identifier: 2.1.1.1.1
Parent bin: Cellular respiration > glycolysis > cytosolic glycolysis > phosphofructokinase activities
